Limonene and pinene degradation - Xylanimonas allomyrinae
KEGG pathway xyl00903
Organism: Xylanimonas allomyrinae (Prokaryotes > Bacteria > Actinomycetota > Xylanimonas)
The steps and any description are KEGG's general ones. This genome's genes are matched to them by orthology.
Only part of this genome's gene assignments is listed here.
Class: Metabolism > Metabolism of terpenoids and polyketides

Reactions
  Perillyl aldehyde => Perillic acid. Perillyl aldehyde + H2O + NAD+ <=> Perillic acid + NADH + H+ (R06366, EC 1.2.1.3). Catalysed by aldehyde dehydrogenase (NAD+): ET495_01335, ET495_02255.
